Clusters of the STRING functional association network
Organism: Acinetobacter towneri

Mixed, incl. Iron-sulfur cluster assembly, and Solute-binding protein AdeT 1/2: OFE43326.1 (Peptidylprolyl isomerase); OFE43327.1 (DNA-binding protein HU); OFE43328.1 (Poly(hydroxyalcanoate) granule associated protein); OFE43329.1 (Hypothetical protein); OFE43330.1 (Rrf2 family transcriptional regulator); iscS (IscS subfamily cysteine desulfurase); OFE43332.1 (Fe-S cluster assembly scaffold IscU); OFE43333.1 (Iron-sulfur cluster assembly protein IscA); hscB (Fe-S protein assembly co-chaperone HscB); hscA (Fe-S protein assembly chaperone HscA); OFE43336.1 (Ferredoxin, 2Fe-2S type, ISC system); OFE43105.1 (Fe-S assembly protein IscX); erpA (Iron-sulfur cluster insertion protein ErpA); OFE43019.1 (Hypothetical protein); OFE43020.1 (RND transporter); OFE43021.1 (Hypothetical protein); OFE43022.1 (ABC transporter ATP-binding protein); nfuA (Fe/S biogenesis protein NfuA)
Iron-sulfur cluster assembly, and Chromosome condensation: OFE43326.1 (Peptidylprolyl isomerase); OFE43327.1 (DNA-binding protein HU); OFE43328.1 (Poly(hydroxyalcanoate) granule associated protein); OFE43329.1 (Hypothetical protein); OFE43330.1 (Rrf2 family transcriptional regulator); iscS (IscS subfamily cysteine desulfurase); OFE43332.1 (Fe-S cluster assembly scaffold IscU); OFE43333.1 (Iron-sulfur cluster assembly protein IscA); hscB (Fe-S protein assembly co-chaperone HscB); hscA (Fe-S protein assembly chaperone HscA); OFE43336.1 (Ferredoxin, 2Fe-2S type, ISC system); OFE43105.1 (Fe-S assembly protein IscX); nfuA (Fe/S biogenesis protein NfuA)
Iron-sulfur cluster assembly: iscS (IscS subfamily cysteine desulfurase); OFE43332.1 (Fe-S cluster assembly scaffold IscU); OFE43333.1 (Iron-sulfur cluster assembly protein IscA); hscB (Fe-S protein assembly co-chaperone HscB); hscA (Fe-S protein assembly chaperone HscA); OFE43336.1 (Ferredoxin, 2Fe-2S type, ISC system); nfuA (Fe/S biogenesis protein NfuA)
Solute-binding protein AdeT 1/2, and FeS cluster insertion protein: erpA (Iron-sulfur cluster insertion protein ErpA); OFE43019.1 (Hypothetical protein); OFE43020.1 (RND transporter); OFE43021.1 (Hypothetical protein); OFE43022.1 (ABC transporter ATP-binding protein)
Mixed, incl. BolA protein, and Anion-transporting ATPase: OFE44442.1 (Monothiol glutaredoxin, Grx4 family); OFE42984.1 (BolA family transcriptional regulator); OFE42985.1 (Invasion protein expression up-regulator SirB); OFE42986.1 (Cobalamin biosynthesis protein CobQ); OFE43014.1 (Hypothetical protein)
Mixed, incl. Basal transcription factors, and Host cell cytoplasm: OFE44898.1 (Hypothetical protein); OFE42405.1 (Cold-shock protein); OFE42320.1 (Cold-shock protein); OFE43187.1 (Peptidase S41); gpmI (Phosphoglycerate mutase (2,3-diphosphoglycerate-independent)); OFE43192.1 (Hypothetical protein); OFE43229.1 (Hypothetical protein); OFE43289.1 (Hypothetical protein); OFE43290.1 (Hypothetical protein); OFE42826.1 (RNA-binding protein); OFE42828.1 (Hypothetical protein)
Basal transcription factors, and Tail specific protease: OFE44898.1 (Hypothetical protein); OFE42320.1 (Cold-shock protein); OFE43187.1 (Peptidase S41); gpmI (Phosphoglycerate mutase (2,3-diphosphoglycerate-independent)); OFE42826.1 (RNA-binding protein)
Mixed, incl. Vitamin metabolic process, and Alpha-amino acid catabolic process: OFE44889.1 (Molybdopterin biosynthesis protein); thiE (Thiamine-phosphate diphosphorylase); OFE44710.1 (dGTP triphosphohydrolase); OFE44758.1 (16S rRNA (uracil(1498)-N(3))-methyltransferase); cca (2',3'-cyclic phosphodiesterase); pyrC (Dihydroorotase); rnt (Ribonuclease T); OFE44035.1 (Methyltransferase); OFE44217.1 (Hypothetical protein); OFE44218.1 (SAM-dependent methyltransferase); thiL (Thiamine-phosphate kinase); pdxJ (Pyridoxine 5'-phosphate synthase); OFE43549.1 (Hypothetical protein); OFE43551.1 (D-amino-acid oxidase); OFE43617.1 (Hydroxymethylpyrimidine/phosphomethylpyrimidine kinase); dtd (D-tyrosyl-tRNA(Tyr) deacylase); OFE42455.1 (Hypothetical protein); OFE42456.1 (MBL fold metallo-hydrolase); OFE42457.1 (Zinc/iron-chelating domain-containing protein); pdxH (Pyridoxamine 5'-phosphate oxidase); OFE42461.1 (single-stranded-DNA-specific exonuclease RecJ); OFE43478.1 (Hypothetical protein); OFE43479.1 (SAM-dependent methyltransferase); OFE43481.1 (Hypothetical protein); OFE44401.1 (Hydrolase); bioA (Adenosylmethionine--8-amino-7-oxononanoate transaminase); OFE44402.1 (8-amino-7-oxononanoate synthase); bioC (Malonyl-[acyl-carrier protein] O-methyltransferase BioC); bioD (Dethiobiotin synthase); OFE42323.1 (Hypothetical protein); OFE42324.1 (Thiamine biosynthesis protein ThiS); thiG (Thiazole synthase); thiC (Phosphomethylpyrimidine synthase ThiC); OFE43006.1 (Thiaminase II); OFE43007.1 (Hypothetical protein); OFE43008.1 (MFS transporter); OFE43011.1 (Quercetin 2,3-dioxygenase); nnrD (Bifunctional ADP-dependent (S)-NAD(P)H-hydrate dehydratase/NAD(P)H-hyd); bioB (Biotin synthase BioB); OFE44004.1 (Glutaredoxin 3); OFE44005.1 (Rhodanese); rsgA (Ribosome small subunit-dependent GTPase A); orn (Oligoribonuclease); OFE42863.1 (Amino acid transporter); OFE42852.1 (Hypothetical protein); dadA (D-amino acid dehydrogenase small subunit); OFE42855.1 (AsnC family transcriptional regulator); OFE42366.1 (Hypothetical protein)
Mixed, incl. Thiamine metabolism, and Biotin metabolic process: OFE44889.1 (Molybdopterin biosynthesis protein); thiE (Thiamine-phosphate diphosphorylase); OFE44710.1 (dGTP triphosphohydrolase); OFE44035.1 (Methyltransferase); OFE44217.1 (Hypothetical protein); OFE44218.1 (SAM-dependent methyltransferase); thiL (Thiamine-phosphate kinase); pdxJ (Pyridoxine 5'-phosphate synthase); OFE43549.1 (Hypothetical protein); OFE43551.1 (D-amino-acid oxidase); OFE43617.1 (Hydroxymethylpyrimidine/phosphomethylpyrimidine kinase); OFE42455.1 (Hypothetical protein); OFE42456.1 (MBL fold metallo-hydrolase); OFE42457.1 (Zinc/iron-chelating domain-containing protein); pdxH (Pyridoxamine 5'-phosphate oxidase); OFE42461.1 (single-stranded-DNA-specific exonuclease RecJ); OFE43478.1 (Hypothetical protein); OFE43479.1 (SAM-dependent methyltransferase); OFE43481.1 (Hypothetical protein); OFE44401.1 (Hydrolase); bioA (Adenosylmethionine--8-amino-7-oxononanoate transaminase); OFE44402.1 (8-amino-7-oxononanoate synthase); bioC (Malonyl-[acyl-carrier protein] O-methyltransferase BioC); bioD (Dethiobiotin synthase); OFE42323.1 (Hypothetical protein); OFE42324.1 (Thiamine biosynthesis protein ThiS); thiG (Thiazole synthase); thiC (Phosphomethylpyrimidine synthase ThiC); OFE43006.1 (Thiaminase II); nnrD (Bifunctional ADP-dependent (S)-NAD(P)H-hydrate dehydratase/NAD(P)H-hyd); bioB (Biotin synthase BioB); rsgA (Ribosome small subunit-dependent GTPase A); OFE42863.1 (Amino acid transporter); OFE42852.1 (Hypothetical protein); dadA (D-amino acid dehydrogenase small subunit); OFE42855.1 (AsnC family transcriptional regulator); OFE42366.1 (Hypothetical protein)
Mixed, incl. Thiamine metabolism, and Pyridoxine biosynthesis: OFE44889.1 (Molybdopterin biosynthesis protein); thiE (Thiamine-phosphate diphosphorylase); OFE44710.1 (dGTP triphosphohydrolase); thiL (Thiamine-phosphate kinase); pdxJ (Pyridoxine 5'-phosphate synthase); OFE43549.1 (Hypothetical protein); OFE43551.1 (D-amino-acid oxidase); OFE43617.1 (Hydroxymethylpyrimidine/phosphomethylpyrimidine kinase); OFE42455.1 (Hypothetical protein); OFE42456.1 (MBL fold metallo-hydrolase); OFE42457.1 (Zinc/iron-chelating domain-containing protein); pdxH (Pyridoxamine 5'-phosphate oxidase); OFE42461.1 (single-stranded-DNA-specific exonuclease RecJ); OFE42323.1 (Hypothetical protein); OFE42324.1 (Thiamine biosynthesis protein ThiS); thiG (Thiazole synthase); thiC (Phosphomethylpyrimidine synthase ThiC); OFE43006.1 (Thiaminase II); nnrD (Bifunctional ADP-dependent (S)-NAD(P)H-hydrate dehydratase/NAD(P)H-hyd); rsgA (Ribosome small subunit-dependent GTPase A); OFE42863.1 (Amino acid transporter); OFE42852.1 (Hypothetical protein); dadA (D-amino acid dehydrogenase small subunit); OFE42855.1 (AsnC family transcriptional regulator); OFE42366.1 (Hypothetical protein)
Thiamine metabolism, and Alanine catabolic process: OFE44889.1 (Molybdopterin biosynthesis protein); thiE (Thiamine-phosphate diphosphorylase); OFE44710.1 (dGTP triphosphohydrolase); thiL (Thiamine-phosphate kinase); OFE43549.1 (Hypothetical protein); OFE43551.1 (D-amino-acid oxidase); OFE43617.1 (Hydroxymethylpyrimidine/phosphomethylpyrimidine kinase); OFE42324.1 (Thiamine biosynthesis protein ThiS); thiG (Thiazole synthase); thiC (Phosphomethylpyrimidine synthase ThiC); OFE43006.1 (Thiaminase II); nnrD (Bifunctional ADP-dependent (S)-NAD(P)H-hydrate dehydratase/NAD(P)H-hyd); rsgA (Ribosome small subunit-dependent GTPase A); OFE42863.1 (Amino acid transporter); OFE42852.1 (Hypothetical protein); dadA (D-amino acid dehydrogenase small subunit); OFE42855.1 (AsnC family transcriptional regulator)
Thiamine metabolic process, and ThiF family: OFE44889.1 (Molybdopterin biosynthesis protein); thiE (Thiamine-phosphate diphosphorylase); OFE44710.1 (dGTP triphosphohydrolase); thiL (Thiamine-phosphate kinase); OFE43617.1 (Hydroxymethylpyrimidine/phosphomethylpyrimidine kinase); OFE42324.1 (Thiamine biosynthesis protein ThiS); thiG (Thiazole synthase); thiC (Phosphomethylpyrimidine synthase ThiC); OFE43006.1 (Thiaminase II); nnrD (Bifunctional ADP-dependent (S)-NAD(P)H-hydrate dehydratase/NAD(P)H-hyd); rsgA (Ribosome small subunit-dependent GTPase A)
Thiamine metabolic process: OFE44889.1 (Molybdopterin biosynthesis protein); OFE43617.1 (Hydroxymethylpyrimidine/phosphomethylpyrimidine kinase); OFE42324.1 (Thiamine biosynthesis protein ThiS); thiG (Thiazole synthase); thiC (Phosphomethylpyrimidine synthase ThiC); OFE43006.1 (Thiaminase II)
Mixed, incl. Pyridoxine biosynthesis, and DHHA1 domain: pdxJ (Pyridoxine 5'-phosphate synthase); OFE42455.1 (Hypothetical protein); OFE42456.1 (MBL fold metallo-hydrolase); OFE42457.1 (Zinc/iron-chelating domain-containing protein); pdxH (Pyridoxamine 5'-phosphate oxidase); OFE42461.1 (single-stranded-DNA-specific exonuclease RecJ)
Biotin metabolic process, and Methyltransferase type 11: OFE44035.1 (Methyltransferase); OFE44217.1 (Hypothetical protein); OFE44218.1 (SAM-dependent methyltransferase); OFE43478.1 (Hypothetical protein); OFE43479.1 (SAM-dependent methyltransferase); OFE43481.1 (Hypothetical protein); OFE44401.1 (Hydrolase); bioA (Adenosylmethionine--8-amino-7-oxononanoate transaminase); OFE44402.1 (8-amino-7-oxononanoate synthase); bioC (Malonyl-[acyl-carrier protein] O-methyltransferase BioC); bioD (Dethiobiotin synthase); bioB (Biotin synthase BioB)
Biotin metabolic process: bioA (Adenosylmethionine--8-amino-7-oxononanoate transaminase); OFE44402.1 (8-amino-7-oxononanoate synthase); bioC (Malonyl-[acyl-carrier protein] O-methyltransferase BioC); bioD (Dethiobiotin synthase); bioB (Biotin synthase BioB)
Mixed, incl. Exonuclease domain in DNA-polymerase alpha and epsilon chain, ribonuclease T and other exonucleases, and Nickel: OFE44758.1 (16S rRNA (uracil(1498)-N(3))-methyltransferase); cca (2',3'-cyclic phosphodiesterase); pyrC (Dihydroorotase); rnt (Ribonuclease T); dtd (D-tyrosyl-tRNA(Tyr) deacylase); OFE43007.1 (Hypothetical protein); OFE43008.1 (MFS transporter); OFE43011.1 (Quercetin 2,3-dioxygenase); OFE44004.1 (Glutaredoxin 3); OFE44005.1 (Rhodanese); orn (Oligoribonuclease)
Exonuclease domain in DNA-polymerase alpha and epsilon chain, ribonuclease T and other exonucleases, and Glutaredoxin, GrxC: pyrC (Dihydroorotase); rnt (Ribonuclease T); OFE44004.1 (Glutaredoxin 3); OFE44005.1 (Rhodanese); orn (Oligoribonuclease)
Mixed, incl. Large ribosomal subunit rRNA binding, and Nucleotide-binding alpha-beta plait domain superfamily: rpmC (50S ribosomal protein L29); rplW (50S ribosomal protein L23); rplD (50S ribosomal protein L4); rplM (50S ribosomal protein L13); rplJ (50S ribosomal protein L10)
Mostly uncharacterized, incl. Alpha/beta hydrolase fold, and Channel activity: OFE44573.1 (RDD family protein); OFE44847.1 (DcaP-like protein); OFE44315.1 (Leucine carboxyl methyltransferase); OFE44031.1 (Alpha/beta hydrolase); OFE44070.1 (Hypothetical protein); OFE44140.1 (Hypothetical protein); OFE44141.1 (Ubiquinone biosynthesis protein UbiE); OFE44142.1 (Endonuclease); OFE44143.1 (Chromosome partitioning protein ParA); OFE44144.1 (AI-2E family transporter); OFE44319.1 (Hypothetical protein); lifO (Lipase chaperone); OFE44155.1 (Lipase); OFE44300.1 (Phosphohydrolase); OFE43889.1 (Methyltransferase); OFE43938.1 (Hypothetical protein); OFE43728.1 (Hypothetical protein); OFE43585.1 (EcsC family protein); BJN41_05805 (S-formylglutathione hydrolase); OFE43606.1 (Flagellar protein FilF); OFE43620.1 (Hypothetical protein); OFE43607.1 (Long-chain fatty acid ABC transporter); OFE43608.1 (Hypothetical protein); OFE43609.1 (Peptidase); OFE43610.1 (Pilus assembly protein FilA); OFE42413.1 (SCP-2 sterol transfer family protein); OFE42462.1 (Putative porin); OFE43323.1 (Hypothetical protein); OFE43324.1 (Hypothetical protein); OFE43325.1 (Hypothetical protein); OFE43444.1 (DNA helicase); OFE43450.1 (Hypothetical protein); OFE43472.1 (Hypothetical protein); OFE42284.1 (Glutathione S-transferase); OFE43272.1 (Lysophospholipase); OFE43273.1 (Hypothetical protein); OFE43148.1 (Mechanosensitive ion channel protein); OFE43149.1 (Hypothetical protein); OFE43074.1 (Hypothetical protein); OFE43046.1 (Matrixin); OFE42994.1 (Cell division protein); OFE42996.1 (Hypothetical protein); OFE42968.1 (Long-chain fatty acid transporter); OFE44012.1 (Cell division protein); OFE42827.1 (Hypothetical protein); OFE42801.1 (Alpha/beta hydrolase); OFE42784.1 (Hypothetical protein); OFE42713.1 (Hypothetical protein); OFE42578.1 (Hypothetical protein)
Mostly uncharacterized, incl. Alpha/beta hydrolase fold, and Channel activity: OFE44573.1 (RDD family protein); OFE44847.1 (DcaP-like protein); OFE44315.1 (Leucine carboxyl methyltransferase); OFE44031.1 (Alpha/beta hydrolase); OFE44070.1 (Hypothetical protein); lifO (Lipase chaperone); OFE44155.1 (Lipase); OFE44300.1 (Phosphohydrolase); OFE43889.1 (Methyltransferase); OFE43938.1 (Hypothetical protein); OFE43728.1 (Hypothetical protein); OFE43585.1 (EcsC family protein); BJN41_05805 (S-formylglutathione hydrolase); OFE43606.1 (Flagellar protein FilF); OFE43620.1 (Hypothetical protein); OFE43607.1 (Long-chain fatty acid ABC transporter); OFE43608.1 (Hypothetical protein); OFE43609.1 (Peptidase); OFE43610.1 (Pilus assembly protein FilA); OFE42413.1 (SCP-2 sterol transfer family protein); OFE42462.1 (Putative porin); OFE43323.1 (Hypothetical protein); OFE43324.1 (Hypothetical protein); OFE43325.1 (Hypothetical protein); OFE43444.1 (DNA helicase); OFE43450.1 (Hypothetical protein); OFE43472.1 (Hypothetical protein); OFE42284.1 (Glutathione S-transferase); OFE43272.1 (Lysophospholipase); OFE43273.1 (Hypothetical protein); OFE43148.1 (Mechanosensitive ion channel protein); OFE43149.1 (Hypothetical protein); OFE43074.1 (Hypothetical protein); OFE43046.1 (Matrixin); OFE42994.1 (Cell division protein); OFE42996.1 (Hypothetical protein); OFE42968.1 (Long-chain fatty acid transporter); OFE44012.1 (Cell division protein); OFE42827.1 (Hypothetical protein); OFE42801.1 (Alpha/beta hydrolase); OFE42784.1 (Hypothetical protein); OFE42713.1 (Hypothetical protein); OFE42578.1 (Hypothetical protein)
Mostly uncharacterized, incl. SPOR domain, and Lipase activity: OFE44573.1 (RDD family protein); OFE44847.1 (DcaP-like protein); OFE44315.1 (Leucine carboxyl methyltransferase); OFE44031.1 (Alpha/beta hydrolase); OFE44070.1 (Hypothetical protein); lifO (Lipase chaperone); OFE44155.1 (Lipase); OFE44300.1 (Phosphohydrolase); OFE43938.1 (Hypothetical protein); OFE43728.1 (Hypothetical protein); OFE43585.1 (EcsC family protein); BJN41_05805 (S-formylglutathione hydrolase); OFE42413.1 (SCP-2 sterol transfer family protein); OFE42462.1 (Putative porin); OFE43323.1 (Hypothetical protein); OFE43444.1 (DNA helicase); OFE43450.1 (Hypothetical protein); OFE43472.1 (Hypothetical protein); OFE42284.1 (Glutathione S-transferase); OFE43272.1 (Lysophospholipase); OFE43273.1 (Hypothetical protein); OFE43148.1 (Mechanosensitive ion channel protein); OFE43149.1 (Hypothetical protein); OFE43046.1 (Matrixin); OFE42994.1 (Cell division protein); OFE42996.1 (Hypothetical protein); OFE42968.1 (Long-chain fatty acid transporter); OFE44012.1 (Cell division protein); OFE42827.1 (Hypothetical protein); OFE42784.1 (Hypothetical protein); OFE42713.1 (Hypothetical protein); OFE42578.1 (Hypothetical protein)
Mostly uncharacterized, incl. Lipase activity, and Innate Immune System: OFE44573.1 (RDD family protein); OFE44847.1 (DcaP-like protein); OFE44315.1 (Leucine carboxyl methyltransferase); OFE44031.1 (Alpha/beta hydrolase); OFE44070.1 (Hypothetical protein); lifO (Lipase chaperone); OFE44155.1 (Lipase); OFE43938.1 (Hypothetical protein); OFE43728.1 (Hypothetical protein); OFE43585.1 (EcsC family protein); BJN41_05805 (S-formylglutathione hydrolase); OFE42413.1 (SCP-2 sterol transfer family protein); OFE42462.1 (Putative porin); OFE43323.1 (Hypothetical protein); OFE43444.1 (DNA helicase); OFE43450.1 (Hypothetical protein); OFE43472.1 (Hypothetical protein); OFE42284.1 (Glutathione S-transferase); OFE43272.1 (Lysophospholipase); OFE43273.1 (Hypothetical protein); OFE43046.1 (Matrixin); OFE42968.1 (Long-chain fatty acid transporter); OFE44012.1 (Cell division protein); OFE42827.1 (Hypothetical protein); OFE42784.1 (Hypothetical protein); OFE42713.1 (Hypothetical protein); OFE42578.1 (Hypothetical protein)
Mostly uncharacterized, incl. Porin activity, and SPOR domain: OFE44573.1 (RDD family protein); OFE44847.1 (DcaP-like protein); OFE43938.1 (Hypothetical protein); OFE43728.1 (Hypothetical protein); OFE43585.1 (EcsC family protein); BJN41_05805 (S-formylglutathione hydrolase); OFE42413.1 (SCP-2 sterol transfer family protein); OFE42462.1 (Putative porin); OFE43444.1 (DNA helicase); OFE43450.1 (Hypothetical protein); OFE43472.1 (Hypothetical protein); OFE43046.1 (Matrixin); OFE42968.1 (Long-chain fatty acid transporter); OFE44012.1 (Cell division protein); OFE42827.1 (Hypothetical protein); OFE42784.1 (Hypothetical protein); OFE42578.1 (Hypothetical protein)
Mostly uncharacterized, incl. SPOR domain, and NAD catabolic process: OFE44573.1 (RDD family protein); OFE44847.1 (DcaP-like protein); OFE43728.1 (Hypothetical protein); OFE43585.1 (EcsC family protein); OFE42413.1 (SCP-2 sterol transfer family protein); OFE43450.1 (Hypothetical protein); OFE43472.1 (Hypothetical protein); OFE42968.1 (Long-chain fatty acid transporter); OFE44012.1 (Cell division protein); OFE42827.1 (Hypothetical protein); OFE42784.1 (Hypothetical protein); OFE42578.1 (Hypothetical protein)
Mixed, incl. SPOR domain, and Biological process involved in interaction with host: OFE44573.1 (RDD family protein); OFE43728.1 (Hypothetical protein); OFE43585.1 (EcsC family protein); OFE43450.1 (Hypothetical protein); OFE44012.1 (Cell division protein); OFE42827.1 (Hypothetical protein); OFE42784.1 (Hypothetical protein)
Mixed, incl. Other glycan degradation, and Triglyceride lipase activity: OFE44315.1 (Leucine carboxyl methyltransferase); OFE44031.1 (Alpha/beta hydrolase); OFE44070.1 (Hypothetical protein); lifO (Lipase chaperone); OFE44155.1 (Lipase); OFE42284.1 (Glutathione S-transferase); OFE42713.1 (Hypothetical protein)
Mixed, incl. Cilium, and Peptidase C39 family: OFE43606.1 (Flagellar protein FilF); OFE43620.1 (Hypothetical protein); OFE43607.1 (Long-chain fatty acid ABC transporter); OFE43608.1 (Hypothetical protein); OFE43609.1 (Peptidase)
Mixed, incl. GAF-like domain superfamily, and Fructose and mannose metabolism: OFE44688.1 (Hypothetical protein); OFE44689.1 (Hypothetical protein); OFE44690.1 (Amidohydrolase); BJN41_01000 (Triacylglycerol lipase); OFE44735.1 (Hypothetical protein); OFE43740.1 (Haloacid dehalogenase); OFE43756.1 (Hypothetical protein); OFE43537.1 (Transcriptional regulator); OFE43202.1 (Hypothetical protein); OFE42987.1 (Threonine transporter RhtB); OFE42882.1 (Transcriptional regulator); OFE42561.1 (MFS transporter)
Mixed, incl. Solute:proton symporter activity, and Haloacid dehalogenase-like hydrolase: OFE43740.1 (Haloacid dehalogenase); OFE43756.1 (Hypothetical protein); OFE43202.1 (Hypothetical protein); OFE42987.1 (Threonine transporter RhtB); OFE42882.1 (Transcriptional regulator); OFE42561.1 (MFS transporter)
Exodeoxyribonuclease V activity, and Protein of unknown function (DUF541): OFE43674.1 (Hypothetical protein); OFE43500.1 (Hypothetical protein); recC (Exonuclease V subunit gamma); recB (Exonuclease V subunit beta); recD (Exodeoxyribonuclease V subunit alpha); OFE44463.1 (Hypothetical protein)
Mixed, incl. Cell-cell signaling, and Multi antimicrobial extrusion protein: OFE42422.1 (MATE family efflux transporter); OFE42423.1 (Hypothetical protein); OFE42424.1 (Hypothetical protein); OFE42425.1 (Hypothetical protein); OFE42426.1 (Hypothetical protein)
Mixed, incl. TAM protein secretion complex, and Fatty acid ligase activity: OFE44553.1 (Hypothetical protein); OFE44554.1 (Hypothetical protein); OFE44555.1 (Hypothetical protein); OFE44556.1 (Hypothetical protein); OFE44557.1 (MFS transporter); OFE43206.1 (Long-chain fatty acid--CoA ligase)
Peptide transport: OFE44776.1 (NADH oxidase); OFE44777.1 (Microcin ABC transporter ATP-binding protein); OFE44778.1 (ABC transporter permease); OFE44779.1 (Peptide ABC transporter permease); OFE44780.1 (ABC transporter substrate-binding protein)
Mostly uncharacterized, incl. Copper ion binding, and Ion channel: OFE44177.1 (Polymerase); OFE43834.1 (Copper resistance protein CopD); OFE43835.1 (Copper resistance protein CopC); OFE43378.1 (MarR family transcriptional regulator); OFE43492.1 (PspC family transcriptional regulator); BJN41_08040 (TonB-dependent receptor); OFE43240.1 (Hypothetical protein); OFE43297.1 (Phosphatidylcholine--retinol O-acyltransferase); OFE43075.1 (Hypothetical protein); OFE43002.1 (Ion channel); OFE43012.1 (Monoamine oxidase); OFE43013.1 (Methyltransferase); OFE42891.1 (Threonine transporter RhtB); OFE42892.1 (FxsA protein); OFE42796.1 (Hypothetical protein); OFE42701.1 (Hypothetical protein)
Mixed, incl. Copper ion binding, and Glycosylation: OFE44177.1 (Polymerase); OFE43834.1 (Copper resistance protein CopD); OFE43835.1 (Copper resistance protein CopC); OFE43378.1 (MarR family transcriptional regulator); OFE43492.1 (PspC family transcriptional regulator); BJN41_08040 (TonB-dependent receptor); OFE43240.1 (Hypothetical protein); OFE43297.1 (Phosphatidylcholine--retinol O-acyltransferase); OFE43075.1 (Hypothetical protein); OFE42701.1 (Hypothetical protein)
Mixed, incl. Glycosylation, and Toxin metabolic process: OFE44177.1 (Polymerase); OFE43378.1 (MarR family transcriptional regulator); BJN41_08040 (TonB-dependent receptor); OFE43075.1 (Hypothetical protein); OFE42701.1 (Hypothetical protein)
Mixed, incl. Peptidoglycan binding, and Sugar transporter, conserved site: OFE44714.1 (Hypothetical protein); OFE44146.1 (MFS transporter); OFE43920.1 (Hypothetical protein); OFE44467.1 (Hypothetical protein); OFE43147.1 (Hypothetical protein)
Mixed, incl. Response to zinc ion, and Zinc ion transport: OFE44897.1 (Hypothetical protein); OFE43944.1 (Hypothetical protein); OFE43470.1 (Hypothetical protein); OFE42657.1 (F0F1 ATP synthase subunit I); OFE42658.1 (Zinc ABC transporter substrate-binding protein); OFE42659.1 (Fur family transcriptional regulator); znuC (Zinc ABC transporter ATP-binding protein); OFE42661.1 (DNA repair protein)
Mixed, incl. Amino acid permease, and Cellular response to heat: OFE44774.1 (Amino acid permease); OFE43945.1 (Hypothetical protein); OFE43947.1 (DUF493 domain-containing protein); OFE43985.1 (Hypothetical protein); OFE43950.1 (Putrescine/spermidine ABC transporter)
